Organism: Methanothermobacter defluvii. Proteins placed by automatic annotation (unreviewed entries).

Member: S-methyl-5'-thioinosine phosphorylase (EC 2.4.2.44). Genes: C7452_1311 (A0A371NBE0)
  S-methyl-5'-thioinosine + phosphate = 5-(methylsulfanyl)-alpha-D-ribose 1-phosphate + hypoxanthine [RHEA:30643]

Pathway: purine nucleoside salvage (purine metabolism) in Methanothermobacter defluvii.
